# Glyoxylate and dicarboxylate metabolism - Flavobacterium cerinum
KEGG pathway fcu00630
Organism: Flavobacterium cerinum (Prokaryotes > Bacteria > Bacteroidota > Flavobacterium)
Genes are placed on KEGG's reference pathway by orthology. The organism may not use every step.
Class: Metabolism > Carbohydrate metabolism

## Glyoxylate cycle (module M00012, partly present)
1. Acetyl-CoA + Oxaloacetate <=> Citrate. Citrate + CoA <=> Acetyl-CoA + H2O + Oxaloacetate (R00351, EC 2.3.3.1). Catalysed by citrate synthase: NOX80_07290.
2. Citrate <=> cis-Aconitate. Citrate <=> cis-Aconitate + H2O (R01325, EC 4.2.1.3). Catalysed by aconitate hydratase A / 2-methylisocitrate dehydratase: NOX80_00055.
3. cis-Aconitate <=> Isocitrate. Isocitrate <=> cis-Aconitate + H2O (R01900, EC 4.2.1.3). Catalysed by aconitate hydratase A / 2-methylisocitrate dehydratase: NOX80_00055.
4. Isocitrate => Glyoxylate. Reaction R00479. No gene is listed for this step.
5. Acetyl-CoA + Glyoxylate => (S)-Malate. Reaction R00472 or R00473 then R10612. No gene is listed for this step.
6. (S)-Malate <=> Oxaloacetate. (S)-Malate + NAD+ <=> Oxaloacetate + NADH + H+ (R00342, EC 1.1.1.37). Catalysed by malate dehydrogenase: mdh (NOX80_17800).

## Propanoyl-CoA metabolism, propanoyl-CoA => succinyl-CoA (module M00741, partly present)
1. Propanoyl-CoA => (S)-Methylmalonyl-CoA. Reaction R01859. No gene is listed for this step.
2. (S)-Methylmalonyl-CoA => (R)-Methylmalonyl-CoA. (R)-Methylmalonyl-CoA <=> (S)-Methylmalonyl-CoA (R02765, EC 5.1.99.1). Catalysed by methylmalonyl-CoA/ethylmalonyl-CoA epimerase: mce (NOX80_02530).
3. (R)-Methylmalonyl-CoA <=> Succinyl-CoA (R00833, EC 5.4.99.2). Catalysed by methylmalonyl-CoA mutase: scpA (NOX80_08095), NOX80_08100.

## Further reactions
  Acetyl-CoA => Acetoacetyl-CoA. 2 Acetyl-CoA <=> CoA + Acetoacetyl-CoA (R00238, EC 2.3.1.9). Catalysed by acetyl-CoA C-acetyltransferase: NOX80_12250, NOX80_16660.
  (2S)-Ethylmalonyl-CoA <=> (2R)-Ethylmalonyl-CoA (R09979, EC 5.1.99.1). Catalysed by methylmalonyl-CoA/ethylmalonyl-CoA epimerase: mce.
  Hydrogen peroxide => Oxygen. 2 Hydrogen peroxide <=> Oxygen + 2 H2O (R00009, EC 1.11.1.6). Catalysed by catalase: NOX80_09255.
  Glycine => L-Serine. 5,10-Methylenetetrahydrofolate + Glycine + H2O <=> Tetrahydrofolate + L-Serine (R00945, EC 2.1.2.1). Catalysed by glycine hydroxymethyltransferase: NOX80_15595.
  Glycine => Ammonia. Glycine + Tetrahydrofolate + NAD+ <=> 5,10-Methylenetetrahydrofolate + Ammonia + CO2 + NADH + H+ (R01221, EC 1.4.1.27). Catalysed by glycine cleavage system P protein (glycine dehydrogenase): gcvP (NOX80_06915); dihydrolipoyl dehydrogenase: lpdA (NOX80_12480), lpdA (NOX80_15550); glycine cleavage system T protein (aminomethyltransferase): gcvT (NOX80_12175); glycine cleavage system H protein: gcvH (NOX80_05685).
  L-Glutamate => L-Glutamine. ATP + L-Glutamate + Ammonia <=> ADP + Orthophosphate + L-Glutamine (R00253, EC 6.3.1.2). Catalysed by glutamine synthetase: NOX80_16780.
  Acetate => Acetyl-CoA. ATP + Acetate + CoA <=> AMP + Diphosphate + Acetyl-CoA (R00235, EC 6.2.1.1). Catalysed by acetyl-CoA synthetase: acs (NOX80_13235).

## Modules complete in this genome
  Glycine cleavage system (M00621)
